Cellular respiration > oxidative phosphorylation > NADH dehydrogenase complex > non-core modules > beta subcomplex > component NDUFB8
Citrus clementina, MapMan bin assignment (PLAZA 5.0)

Identifier: 2.4.1.4.2.6
Parent bin: Cellular respiration > oxidative phosphorylation > NADH dehydrogenase complex > non-core modules > beta subcomplex

Genes assigned to this bin (1):
- LOC18047435 (NADH dehydrogenase [ubiquinone] 1 beta subcomplex subunit 8, mitochondrial)
